EMBL GEMs Nocardia tenerifensis NBRC 101015: Glycerolipid metabolism
Organism: Nocardia tenerifensis NBRC 101015
3 reactions and 5 genes.
The model file names no subsystems; reactions are grouped by the subsystem or pathway that their identifiers have in BiGG, VMH, KEGG or MetaCyc, so a group may be only a fragment of its pathway.

- D-Glyceraldehyde + H+ + NADPH => Glycerol + NADP+ in the cytosol. Alcohol dehydrogenase  glycerol  NADP (EC 1.1.1.72), encoded by WP_040732892.1 or WP_040739361.1.
- ATP + Dihydroxyacetone => ADP + Dihydroxyacetone phosphate + H+ in the cytosol. Dihydroxyacetone kinase (EC 2.7.1.29), encoded by WP_040734226.1.
- D-Glyceraldehyde + H2O + NAD+ => (R)-Glycerate + 2 H+ + NADH in the cytosol. D-Glyceraldehyde dehydrogenase (EC 1.2.1.3), encoded by WP_040739187.1 or WP_051187939.1.